Organism: Digitaria exilis
Source: MapMan bin assignment (PLAZA 5.0)

Genes assigned to this bin (4):
Dexi3A01G0022670, Dexi3B01G0023410, Dexi5A01G0033510, Dexi5B01G0033720

MapMan bin: Vesicle trafficking > exocytic trafficking > secretory vesicle trafficking > ECHIDNA-YIP trafficking complex > component YIP4
Identifier: 22.5.3.2.2
Parent bin: Vesicle trafficking > exocytic trafficking > secretory vesicle trafficking > ECHIDNA-YIP trafficking complex
